One subsystem of EMBL GEMs Ruminobacter amylophilus DSM 1361, a genome-scale metabolic model of Ruminobacter amylophilus DSM 1361: 3 reactions.
The model file names no subsystems; reactions are grouped by the subsystem or pathway that their identifiers have in BiGG, VMH, KEGG or MetaCyc, so a group may be only a fragment of its pathway.

- Acetoacetyl-ACP + 11 H+ + 3 Malonyl-[acyl-carrier protein] + 8 Nicotinamide adenine dinucleotide phosphate - reduced -> 3 Acyl carrier protein + 3 CO2 + Decanoyl-ACP (n-C10:0ACP) + 4 H2O + 8 Nicotinamide adenine dinucleotide phosphate in the cytosol. Fatty acid biosynthesis (n-C10:0), no gene assigned.
- Dodecanoyl-ACP (n-C12:0ACP) + 2 H+ + Malonyl-[acyl-carrier protein] + Nicotinamide adenine dinucleotide phosphate - reduced -> Acyl carrier protein + CO2 + H2O + Nicotinamide adenine dinucleotide phosphate + Cis-tetradec-7-enoyl-[acyl-carrier protein] (n-C14:1) in the cytosol. Fatty acid biosynthesis (n-C14:1), no gene assigned.
- 3 H+ + Malonyl-[acyl-carrier protein] + 2 Nicotinamide adenine dinucleotide phosphate - reduced + Octadecanoyl-ACP (n-C18:0ACP) -> Acyl carrier protein + CO2 + H2O + 2 Nicotinamide adenine dinucleotide phosphate + Eicosanoyl-ACP (n-C20:0) in the cytosol. Fatty acid biosynthesis (n-C20:0), no gene assigned.

Subsystem: Fatty acid synthesis